Sulfur metabolism - Methanosphaera sp. ISO3-F5
KEGG pathway meis00920
Organism: Methanosphaera sp. ISO3-F5 (Prokaryotes > Archaea > Methanobacteriota > Methanosphaera)
Derived from the reference map by orthology, which does not show that the pathway is active here.
Class: Metabolism > Energy metabolism

Sulfur is an essential element for life and the metabolism of organic sulfur compounds plays an important role in the global sulfur cycle. Sulfur occurs in various oxidation states ranging from +6 in sulfate to -2 in sulfide (H2S). Sulfate reduction can occur in both an energy consuming assimilatory pathway and an energy producing dissimilatory pathway. The assimilatory pathway, which is found in a wide range of organisms, produces reduced sulfur compounds for the biosynthesis of S-containing amino acids and does not lead to direct excretion of sulfide. In the dissimilatory pathway, which is restricted to obligatory anaerobic bacterial and archaeal lineages, sulfate (or sulfur) is the terminal electron acceptor of the respiratory chain producing large quantities of inorganic sulfide. Both pathways start from the activation of sulfate by reaction with ATP to form adenylyl sulfate (APS). In the assimilatory pathway APS is converted to 3'-phosphoadenylyl sulfate (PAPS) and then reduced to sulfite, and sulfite is further reduced to sulfide by the assimilatory sulfite reductase. In the dissimilatory pathway APS is directly reduced to sulfite, and sulfite is further reduced to sulfide by the dissimilatory sulfite reductase. The capacity for oxidation of sulfur is quite widespread among bacteria and archaea, comprising phototrophs and chemolithoautotrophs. The SOX (sulfur-oxidation) system is a well-known sulfur oxidation pathway and is found in both photosynthetic and non-photosynthetic sulfur-oxidizing bacteria. Green sulfur bacteria and purple sulfur bacteria carry out anoxygenic photosynthesis with reduced sulfur compounds such as sulfide and elemental sulfur, as well as thiosulfate (in some species with the SOX system), as the electron donor for photoautotrophic growth. In some chemolithoautotrophic sulfur oxidizers (such as Thiobacillus denitrificans), it has been suggested that dissimilatory sulfur reduction enzymes operate in the reverse direction, forming a sulfur oxidation pathway from sulfite to APS and then to sulfate.

Cysteine biosynthesis, serine => cysteine (module M00021, complete in this genome):
1) L-Serine => O-Acetyl-L-serine. L-Serine + Acetyl-CoA <=> O-Acetyl-L-serine + CoA (R00586, EC 2.3.1.30). Catalysed by serine O-acetyltransferase: cysE (PXD04_07325).
2) O-Acetyl-L-serine + Hydrogen sulfide => L-Cysteine. O-Acetyl-L-serine + Hydrogen sulfide <=> L-Cysteine + Acetate (R00897, EC 2.5.1.47). Catalysed by cysteine synthase: PXD04_02615, cysK (PXD04_07330).

Further reactions:
L-Homoserine => O-Succinyl-L-homoserine. Succinyl-CoA + L-Homoserine <=> CoA + O-Succinyl-L-homoserine (R01777, EC 2.3.1.46). Catalysed by homoserine O-acetyltransferase/O-succinyltransferase: PXD04_03395, PXD04_06065.

Compounds on the reference map, across all species:
Acetate; Succinate; 3'-Phosphoadenylyl sulfate; Adenosine 3',5'-bisphosphate; Sulfate; L-Serine; Acetaldehyde; Sulfur; Sulfite; L-Cysteine; L-Homocysteine; Adenylyl sulfate; Taurine; L-Homoserine; Hydrogen sulfide; Thiosulfate; Methanethiol; Dimethyl sulfide; O-Acetyl-L-serine; O-Succinyl-L-homoserine; Trithionate; Tetrathionate; 2-(Methylthio)ethanesulfonate; S,S-Dimethyl-beta-propiothetin; 3-(Methylthio)propanoate; Dimethyl sulfone; Dimethyl sulfoxide; Methanesulfonic acid; Alkanesulfonate; S-Sulfanylglutathione; Polysulfide; 3-(Methylthio)propanoyl-CoA; 3-(Methylthio)acryloyl-CoA; Protein-trisulfide

Modules complete in this genome:
Cysteine biosynthesis, serine => cysteine (M00021)

Related pathways:
Glycine, serine and threonine metabolism; Cysteine and methionine metabolism; Methane metabolism; Other carbon fixation pathways
